A KEGG organism pathway
Organism: Dipodomys ordii (Ord's kangaroo rat) (Eukaryotes > Animals > Mammals > Rodents)
Genes are placed on KEGG's reference pathway by orthology. The organism may not use every step.

Interactions and regulation (reference wiring, genes placed by orthology)
* Key: -> activation, -| inhibition, => induced expression, =| repressed expression, --- binding, -+- dissociation, ..> indirect effect, -/- lost interaction, ... state change.
* Atm phosphorylates Brca1
* Brca1 --- Brip1; Bard1; Rbbp8; Palb2; Abraxas1
* Brca1 is linked to Brca2 (relation type not given)
* Rbbp8 --- Mre11
* Brip1 --- Topbp1
* Palb2 --- Brca2
* 105998920 [RAD50] --- Mre11; Rbbp8
* 105998920 [RAD50] is linked to Nbn (relation type not given)
* Babam1 --- Babam2; Brcc3/105987308 [BRCC3]; Abraxas1
* Babam1 is linked to Uimc1 (relation type not given)
* Sycp3 -| Brca2

Genes
* Pnpt1 (105986887): polyribonucleotide nucleotidyltransferase 1, mitochondrial [K00962; EC 2.7.7.8]
* Cdk1 (105986234): cyclin-dependent kinase 1 [K02087; EC 2.7.11.22, 2.7.11.23]
* 105996339: cyclin-dependent kinase 1 [K02087; EC 2.7.11.22, 2.7.11.23]
* Cdk2 (105990005): cyclin-dependent kinase 2 isoform X1 [K02206; EC 2.7.11.22]
* Mcm5 (105992098): DNA replication licensing factor MCM5 [K02209; EC 5.6.2.3]
* Mcm7 (105990978): DNA replication licensing factor MCM7 isoform X1 [K02210; EC 5.6.2.3]
* Mcm4 (105980524): DNA replication licensing factor MCM4 [K02212; EC 5.6.2.3]
* Chek1 (105980875): serine/threonine-protein kinase Chk1 [K02216; EC 2.7.11.1]
* Pold1 (105994258): DNA polymerase delta catalytic subunit [K02327; EC 2.7.7.7]
* Pold2 (105998308): DNA polymerase delta subunit 2 [K02328]
* Mcm2 (105997776): DNA replication licensing factor MCM2 [K02540; EC 5.6.2.3]
* Mcm3 (105987835): DNA replication licensing factor MCM3 [K02541; EC 5.6.2.3]
* Mcm6 (105996620): LOW QUALITY PROTEIN: DNA replication licensing factor MCM6 [K02542; EC 5.6.2.3]
* Rad1 (105987371): cell cycle checkpoint protein RAD1 isoform X1 [K02830; EC 3.1.11.2]
* Ssbp1 (105989447): single-stranded DNA-binding protein, mitochondrial [K03111]
* Top3a (105985850): DNA topoisomerase 3-alpha [K03165; EC 5.6.2.1]
* Top3b (105997245): DNA topoisomerase 3-beta-1 isoform X1 [K03165; EC 5.6.2.1]
* Pold3 (105984092): DNA polymerase delta subunit 3 [K03504]
* Pold4 (105989268): DNA polymerase delta subunit 4 isoform X1 [K03505]
* Tp53 (105983546): cellular tumor antigen p53 isoform X1 [K04451]
* Rad51 (105981046): DNA repair protein RAD51 homolog 1 isoform X1 [K04482]
* Atm (105980824): serine-protein kinase ATM isoform X1 [K04728; EC 2.7.11.1]
* Atr (105995967): serine/threonine-protein kinase ATR [K06640; EC 2.7.11.1]
* Chek2 (105984170): serine/threonine-protein kinase Chk2 [K06641; EC 2.7.11.1]
* Rad17 (105985371): cell cycle checkpoint protein RAD17 [K06662]
* Rpa1 (105985853): replication protein A 70 kDa DNA-binding subunit [K07466]
* Mlh1 (105993750): DNA mismatch repair protein Mlh1 isoform X1 [K08734]
* Msh6 (105986844): DNA mismatch repair protein Msh6 [K08737]
* Brca2 (105993896): LOW QUALITY PROTEIN: breast cancer type 2 susceptibility protein [K08775]
* Mus81 (105989125): crossover junction endonuclease MUS81 [K08991; EC 3.1.22.-]
* Slx4 (105981877): structure-specific endonuclease subunit SLX4 [K10484]
* Ube2n (105989208): ubiquitin-conjugating enzyme E2 N [K10580; EC 2.3.2.23]
* 105989347: ubiquitin-conjugating enzyme E2 N-like [K10580; EC 2.3.2.23]
* Herc2 (105982335): E3 ubiquitin-protein ligase HERC2 [K10595; EC 2.3.2.26]
* Brca1 (105997512): breast cancer type 1 susceptibility protein [K10605; EC 2.3.2.27]
* Rad18 (105981395): E3 ubiquitin-protein ligase RAD18 isoform X1 [K10627; EC 2.3.2.27]
* Rnf8 (105995791): E3 ubiquitin-protein ligase RNF8 [K10667; EC 2.3.2.27]
* Bard1 (105986476): BRCA1-associated RING domain protein 1 [K10683]
* Ube2v2 (105980535): ubiquitin-conjugating enzyme E2 variant 2 [K10704]
* Topbp1 (105994576): DNA topoisomerase 2-binding protein 1 isoform X1 [K10728]
* Recql4 (105999007): ATP-dependent DNA helicase Q4 isoform X1 [K10730; EC 5.6.2.4]
* Rpa2 (105998168): replication protein A 32 kDa subunit isoform X1 [K10739]
* Rpa3 (105988382): replication protein A 14 kDa subunit [K10740]
* 105982321: replication protein A 30 kDa subunit-like [K10741]
* Dna2 (105986275): DNA replication ATP-dependent helicase/nuclease DNA2 [K10742; EC 5.6.2.3, 3.1.-.-]
* Exo1 (105989628): exonuclease 1 [K10746; EC 3.1.-.-]
* Lig1 (106000956): DNA ligase 1 isoform X1 [K10747; EC 6.5.1.1, 6.5.1.6, 6.5.1.7]
* Mre11 (105995138): double-strand break repair protein MRE11A [K10865]
* 105998920: DNA repair protein RAD50-like [K10866; EC 3.6.-.-]
* Nbn (105982730): nibrin [K10867]
* Rad51b (105986003): DNA repair protein RAD51 homolog 2 [K10869]
* Rad51c (105983352): DNA repair protein RAD51 homolog 3 isoform X1 [K10870]
* Rad51d (105983336): DNA repair protein RAD51 homolog 4 [K10871]
* Rad52 (105991110): DNA repair protein RAD52 homolog isoform X1 [K10873]
* Rad54l (105986165): LOW QUALITY PROTEIN: DNA repair and recombination protein RAD54-like [K10875; EC 5.6.2.-]
* Rad54b (105982840): DNA repair and recombination protein RAD54B isoform X1 [K10877; EC 5.6.2.-]
* Xrcc2 (105993853): DNA repair protein XRCC2 [K10879]
* Xrcc3 (105984981): DNA repair protein XRCC3 isoform X1 [K10880]
* Eme1 (106003189): crossover junction endonuclease EME1 isoform X1 [K10882; EC 3.1.22.-]
* Fancm (105982579): Fanconi anemia group M protein [K10896]
* Palb2 (105982001): partner and localizer of BRCA2 [K10897]
* Wrn (105992864): Werner syndrome ATP-dependent helicase [K10900; EC 5.6.2.4]
* Blm (105982544): Bloom syndrome protein isoform X1 [K10901; EC 5.6.2.4]
* Recql5 (106003149): ATP-dependent DNA helicase Q5 isoform X1 [K10902; EC 5.6.2.4]
* Hus1 (105998299): checkpoint protein HUS1 isoform X1 [K10903]
* 106000469: checkpoint protein HUS1-like [K10903]
* 106000470: checkpoint protein HUS1-like [K10903]
* 106000472: checkpoint protein HUS1-like [K10903]
* 105996191: ATR-interacting protein-like [K10905]
* Rmi1 (105996852): recQ-mediated genome instability protein 1 [K10990]
* Rad9a (105989187): cell cycle checkpoint control protein RAD9A isoform X1 [K10994; EC 3.1.11.2]
* Rtel1 (105996334): regulator of telomere elongation helicase 1 [K11136; EC 5.6.2.3]
* 105983804: histone H2A-Bbd type 1-like [K11251]
* 105996991: histone H2A type 1 [K11251]
* 106000021: histone H2A type 1 [K11251]
* 106000043: histone H2A-beta, sperm [K11251]
* Pds5b (105993921): sister chromatid cohesion protein PDS5 [K11267]
* 105992095: histone H1.0 [K11275]
* H1-6 (106000019): histone H1t [K11275]
* 105987308: lys-63-specific deubiquitinase BRCC36-like [K11864; EC 3.4.19.-]
* Brcc3 (106000139): lys-63-specific deubiquitinase BRCC36 isoform X1 [K11864; EC 3.4.19.-]
* Babam2 (105983758): BRCA1-A complex subunit BRE [K12173]
* Slx1a (105982105): structure-specific endonuclease subunit SLX1 isoform X1 [K15078; EC 3.6.1.-]
* Pif1 (105980934): ATP-dependent DNA helicase PIF1 [K15255; EC 5.6.2.3]
* Gen1 (105983679): flap endonuclease GEN homolog 1 [K15338; EC 3.1.-.-]
* Brip1 (105983241): LOW QUALITY PROTEIN: Fanconi anemia group J protein [K15362; EC 5.6.2.3]
* Rmi2 (105982059): recQ-mediated genome instability protein 2 [K15365]
* Pias4 (105990491): E3 SUMO-protein ligase PIAS4 [K16065; EC 2.3.2.27]
* Sycp3 (105990464): synaptonemal complex protein 3 [K19528]
* Rbbp8 (105984664): DNA endonuclease RBBP8 [K20773; EC 3.1.-.-]
* Abraxas1 (105988586): BRCA1-A complex subunit Abraxas isoform X1 [K20774]
* Uimc1 (105985529): BRCA1-A complex subunit RAP80 isoform X1 [K20775]
* Babam1 (105997203): BRISC and BRCA1-A complex member 1 [K20776]
* Rnf168 (105988007): E3 ubiquitin-protein ligase RNF168 [K20779; EC 2.3.2.31]
* 105988909: LOW QUALITY PROTEIN: E3 ubiquitin-protein ligase RNF168 [K20779; EC 2.3.2.31]
* Mdc1 (105996947): mediator of DNA damage checkpoint protein 1 isoform X1 [K20780]
* Tp53bp1 (105981104): tumor suppressor p53-binding protein 1 isoform X1 [K20915]
* Nsmce2 (105992364): E3 SUMO-protein ligase NSE2 isoform X1 [K22756; EC 2.3.2.-]
* Fignl1 (105991721): fidgetin-like protein 1 [K22766; EC 5.6.2.-]
* Smc5 (105987199): structural maintenance of chromosomes protein 5 [K22803]
* Smc6 (105983677): structural maintenance of chromosomes protein 6 isoform X1 [K22804]
* Spidr (105980394): DNA repair-scaffolding protein [K22806]
* Nsmce1 (105982152): non-structural maintenance of chromosomes element 1 homolog [K22817; EC 2.3.2.27]
* Nsmce3 (105982515): melanoma-associated antigen G1 [K22823]
* Nsmce4a (105989780): non-structural maintenance of chromosomes element 4 homolog A [K22825]
* Zswim7 (105985718): zinc finger SWIM domain-containing protein 7 [K25770]
* Swsap1 (105999104): ATPase SWSAP1 [K25771]
* Slf1 (105989837): ankyrin repeat domain-containing protein 32 isoform X1 [K26126]
* 105986590: protein FAM178A-like [K26127]

The pathway described above: Homologous recombination - Dipodomys ordii (Ord's kangaroo rat)
KEGG pathway dord03440
Class: Genetic Information Processing > Replication and repair
